1,2-propanediol degradation in Thermosinus thermophiluss DSM 23256

Class: Polyol metabolism. Proteins placed by automatic annotation (unreviewed entries).

Member: phosphate propanoyltransferase (EC 2.3.1.222). Genes: SAMN05660235_02041 (A0A1G7M885)
  propanoyl-CoA + phosphate = propanoyl phosphate + CoA [RHEA:28046]
